Nitrogen metabolism in Pedobacter ruber DSM 24536
Subsystem of EMBL GEMs Pedobacter ruber DSM 24536, a genome-scale metabolic model of Pedobacter ruber DSM 24536. It holds 9 reactions and 7 genes.
The model file names no subsystems; reactions are grouped by the subsystem or pathway that their identifiers have in BiGG, VMH, KEGG or MetaCyc, so a group may be only a fragment of its pathway.

1. Agmatine deaminase, EC 3.5.3.12
   Agmatine + H2O → H+ + Ammonium + N-Carbamoylputrescine  (cytosol)
   Genes: WP_090704837.1

2. N-carbamoylputrescine amidohydrolase
   2 H+ + 2 H2O + N-Carbamoylputrescine → Bicarbonate + Ammonium + Putrescine  (cytosol)
   Genes: WP_090704839.1

3. Allantoinase, EC 3.5.2.5
   Allantoin + H2O → Allantoate + H+  (cytosol)
   Genes: WP_090698846.1 or WP_090704368.1 or WP_090707002.1

4. GLYCL 2, EC 2.1.2.10
   CO2 + 5,10-Methylenetetrahydrofolate + NADH + Ammonium → Glycine + NAD+ + 5,6,7,8-Tetrahydrofolate  (cytosol)
   Genes: WP_090699983.1

5. Carboxylic acid dissociation
   CO2 + H2O ⇌ Carbonic acid  (cytosol)
   Genes: WP_090706466.1

6. Nitrate reductase (Menaquinol-8) (periplasm), EC 1.7.99.4
   Menaquinol 8 [cytosol] + Nitrate [periplasm] → Menaquinone 8 [cytosol] + H2O [periplasm] + Nitrite [periplasm]

7. Nitrite Reductase (Ubiquinole-8, periplasm)
   3 Ubiquinol-8 [cytosol] + 2 H+ [periplasm] + Nitrite [periplasm] → 3 Ubiquinone-8 [cytosol] + 2 H2O [periplasm] + Ammonium [periplasm]

8. Nitrite Reductase (Menaquinole-8, periplasm)
   3 Menaquinol 8 [cytosol] + 2 H+ [periplasm] + Nitrite [periplasm] → 3 Menaquinone 8 [cytosol] + 2 H2O [periplasm] + Ammonium [periplasm]

9. Ureidoglycolate hydrolase, EC 3.5.3.19
   2 H+ + H2O + (-)-Ureidoglycolate → CO2 + Glyoxylate + 2 Ammonium  (cytosol)

Genes: WP_090704837.1, WP_090698846.1, WP_090704368.1, WP_090707002.1, WP_090704839.1, WP_090699983.1, WP_090706466.1